3,4-dihydroxybenzoate biosynthesis in Phaeomoniella chlamydospora

Class: Aromatic compound metabolism. Proteins placed by automatic annotation (unreviewed entries).

Sub-pathway: 3,4-dihydroxybenzoate from 3-dehydroquinate
Step 1 of 2: 3-dehydroquinate dehydratase (EC 4.2.1.10). Genes: qutE (UCRPC4_g06108, A0A0G2GFJ4)
  3-dehydroquinate = 3-dehydroshikimate + H2O [RHEA:21096]
